Organism: Roseospira marina. Proteins placed by automatic annotation (unreviewed entries).

Sub-pathway: acetyl-CoA from acetate
Step 1 of 2: acetate kinase (EC 2.7.2.1). Genes: ackA (F1188_12145, A0A5M6IBG9), ackA (F1188_06720, A0A5M6IF26), ackA (F1188_03975, A0A5M6IFK7)
  acetate + ATP = acetyl phosphate + ADP [RHEA:11352]

Pathway: acetyl-CoA biosynthesis (metabolic intermediate biosynthesis) in Roseospira marina.
